Carbon fixation in photosynthetic organisms in Lelliottia amnigena
Subsystem of Lelliottia_amnigena_S3_bc3_testmultiplegenomes (TheMEMOLab/SalmonMicrobialGenomeAtlas_SMGA), a genome-scale metabolic model of Lelliottia amnigena. It holds 3 reactions and 8 genes.
The model file names no subsystems; reactions are grouped by the subsystem or pathway that their identifiers have in BiGG, VMH, KEGG or MetaCyc, so a group may be only a fragment of its pathway.

1. D Fructose 6 phosphate D glyceraldehyde 3 phosphate glycolaldehyde transferase, EC 2.2.1.1
   D-Fructose 6-phosphate + Glyceraldehyde 3-phosphate ⇌ D-Xylulose 5-phosphate + D-Erythrose 4-phosphate  (cytosol)
   Genes: (Lelliottia_amnigena_S3_bc3__testmultiplegenomes.RAST.CDS.1149 or Lelliottia_amnigena_S3_bc3__testmultiplegenomes.RAST.CDS.1150 or Lelliottia_amnigena_S3_bc3__testmultiplegenomes.RAST.CDS.1627) or Lelliottia_amnigena_S3_bc3__testmultiplegenomes.RAST.CDS.1041 or Lelliottia_amnigena_S3_bc3__testmultiplegenomes.RAST.CDS.1042

2. Sedoheptulose 1 7 bisphosphate D glyceraldehyde 3 phosphate lyase, EC 4.1.2.-, 4.1.2.13
   Sedoheptulose 1,7-bisphosphate ⇌ Dihydroxyacetone phosphate + D-Erythrose 4-phosphate  (cytosol)
   Genes: Lelliottia_amnigena_S3_bc3__testmultiplegenomes.RAST.CDS.1624 or Lelliottia_amnigena_S3_bc3__testmultiplegenomes.RAST.CDS.887

3. ATP D ribulose 5 phosphate 1 phosphotransferase, EC 2.7.1.19
   ATP + D-Ribulose 5-phosphate → H+ + ADP + D-Ribulose 1,5-bisphosphate  (cytosol)
   Genes: Lelliottia_amnigena_S3_bc3__testmultiplegenomes.RAST.CDS.2101